AGORA2 Bacteroides barnesiae DSM 18169 JCM 13652: Aminosugar metabolism
Organism: Bacteroides barnesiae DSM 18169 JCM 13652
11 reactions and 21 genes.

1. N-Acetylneuraminate lyase (ACNML), EC 4.1.3.3
   N-acetylneuraminate => N-acetyl-D-mannosamine + Pyruvate  (cytosol)
   Genes: C510_RS0114230

2. N-Acetylglucosamine 2-Epimerase (ACGAM2E), EC 5.1.3.8
   N-acetyl-D-glucosamine <=> N-acetyl-D-mannosamine  (cytosol)
   Genes: C510_RS0114145 or C510_RS0114225

3. N-Acetylglucosamine-6-Phosphate Deacetylase (AGDC), EC 3.5.1.25
   N-acetyl-D-glucosamine 6-phosphate(2-) + Water => Acetate + D-Glucosamine 6-phosphate  (cytosol)
   Genes: nagA or nagA

4. Glucosamine-6-Phosphate Deaminase (G6PDA), EC 3.5.99.6
   D-Glucosamine 6-phosphate + Water => D-Fructose 6-phosphate + Ammonium  (cytosol)
   Genes: nagB or C510_RS0110850

5. Glutamine-Fructose-6-Phosphate Transaminase (GF6PTA), EC 2.6.1.16
   D-Fructose 6-phosphate + L-glutamine => D-Glucosamine 6-phosphate + L-glutamate  (cytosol)

6. Hexosaminidase (AHEXASE3), EC 3.2.1.52
   N,N-diacetylchitobiose + Water <=> 2 N-acetyl-D-glucosamine  (cytosol)
   Genes: C510_RS0105300 or C510_RS0114770 or C510_RS0110870 or C510_RS0110875 or C510_RS0109570 or C510_RS0105445 or C510_RS0114195 or C510_RS0100550 or C510_RS0110680 or C510_RS0109320 or C510_RS0108345

7. UDP-N-Acetylglucosamine Diphosphorylase (UAGDP), EC 2.7.7.23
   N-Acetyl-D-glucosamine 1-phosphate + proton + UTP => Diphosphate + UDP-N-acetyl-alpha-D-glucosamine(2-)  (cytosol)

8. UDP-N-Acetylglucosamine 4-Epimerase (UAG4E), EC 5.1.3.7
   UDP-N-acetyl-alpha-D-glucosamine(2-) <=> UDP-N-acetyl-D-galactosamine(2-)  (cytosol)
   Genes: galE

9. UDP-N-acetylglucosamine acyltransferase (UAGAAT), EC 2.3.1.129
   (R)-3-Hydroxytetradecanoyl-[acyl-carrier protein] + UDP-N-acetyl-alpha-D-glucosamine(2-) <=> acyl carrier protein + UDP-3-O-(3-hydroxytetradecanoyl)-N-acetylglucosamine  (cytosol)
   Genes: lpxA or lpxA

10. UDP-N-acetylglucosamine 1-carboxyvinyltransferase (EC 2.5.1.7) (UAGCVT_r)
   Phosphoenolpyruvate + UDP-N-acetyl-alpha-D-glucosamine(2-) <=> hydrogenphosphate + UDP-N-acetyl-3-O-(1-carboxyvinyl)-D-glucosamine  (cytosol)
   Genes: murA

11. UDPgalactopyranose mutase (UDPGALM), EC 5.4.99.9
   UDP-D-galactose(2-) => UDP-D-galacto-1,4-furanose  (cytosol)
   Genes: glf

Genes: C510_RS0114145, C510_RS0114225, C510_RS0114230, nagA, C510_RS0105300, C510_RS0114770, C510_RS0110870, C510_RS0110875, C510_RS0109570, C510_RS0105445, C510_RS0114195, C510_RS0100550, C510_RS0110680, C510_RS0109320, C510_RS0108345, nagB, C510_RS0110850, galE, lpxA, murA, glf